Purine nucleoside salvage in Trichophyton soudanense CBS 452.61

Class: Purine metabolism. Proteins placed by automatic annotation (unreviewed entries).

Other members. Genes: H105_02710 (A0A022XZ03)
